Coenzyme A biosynthesis in Alloacidobacterium dinghuense

Class: Cofactor biosynthesis. Proteins placed by automatic annotation (unreviewed entries).

Sub-pathway: CoA from (R)-pantothenate
Step 1 of 5: pantothenate kinase (EC 2.7.1.33). Genes: coaX (H7849_04525, A0A7G8BL16)
  (R)-pantothenate + ATP = (R)-4'-phosphopantothenate + ADP + H(+) [RHEA:16373]
Step 3 of 5: phosphopantothenoylcysteine decarboxylase (EC 4.1.1.36); phosphopantothenate--cysteine ligase (CTP) (EC 6.3.2.5). Genes: coaBC (H7849_07580, A0A7G8BMJ9)
  N-[(R)-4-phosphopantothenoyl]-L-cysteine + H(+) = (R)-4'-phosphopantetheine + CO2 [RHEA:16793]
  (R)-4'-phosphopantothenate + L-cysteine + CTP = N-[(R)-4-phosphopantothenoyl]-L-cysteine + CMP + diphosphate + H(+) [RHEA:19397]
Step 4 of 5: pantetheine-phosphate adenylyltransferase (EC 2.7.7.3). Genes: coaD (H7849_01205, A0A7G8BQA2)
  (R)-4'-phosphopantetheine + ATP + H(+) = 3'-dephospho-CoA + diphosphate [RHEA:19801]
Step 5 of 5: dephospho-CoA kinase (EC 2.7.1.24). Genes: coaE (H7849_19160, A0A7G8BF75)
  3'-dephospho-CoA + ATP = ADP + CoA + H(+) [RHEA:18245]
